# Lipid metabolism > fatty acid biosynthesis > acetyl-CoA generation > plastidial pyruvate kinase

Organism: Zea mays
Source: MapMan bin assignment (PLAZA 5.0)

Genes assigned to this bin (6):
- LOC100193244 (uncharacterized LOC100193244)
- LOC100272951 (uncharacterized LOC100272951)
- LOC100272999 (Pyruvate kinase)
- LOC100273990 (uncharacterized LOC100273990)
- LOC103644177 (pyruvate kinase isozyme A, chloroplastic)
- LOC606466 (Pyruvate kinase)

Identifier: 5.1.2.1
Parent bin: Lipid metabolism > fatty acid biosynthesis > acetyl-CoA generation
